L-histidine biosynthesis in Thioalbus denitrificans

Class: Amino-acid biosynthesis. Proteins placed by automatic annotation (unreviewed entries).

Sub-pathway: L-histidine from 5-phospho-alpha-D-ribose 1-diphosphate
Step 1 of 9: ATP phosphoribosyltransferase (EC 2.4.2.17). Genes: hisG (DFQ59_10890, A0A369C267), hisG (DFQ59_10334, A0A369CAL0)
  1-(5-phospho-beta-D-ribosyl)-ATP + diphosphate = 5-phospho-alpha-D-ribose 1-diphosphate + ATP [RHEA:18473]
Step 2 of 9: phosphoribosyl-ATP diphosphatase (EC 3.6.1.31). Genes: hisE (DFQ59_101283, A0A369CIS6)
  1-(5-phospho-beta-D-ribosyl)-ATP + H2O = 1-(5-phospho-beta-D-ribosyl)-5'-AMP + diphosphate + H(+) [RHEA:22828]
Step 3 of 9: phosphoribosyl-AMP cyclohydrolase (EC 3.5.4.19); phosphoribosyl-ATP diphosphatase (EC 3.6.1.31). Genes: hisI (DFQ59_101282, A0A369CM95)
  1-(5-phospho-beta-D-ribosyl)-5'-AMP + H2O = 1-(5-phospho-beta-D-ribosyl)-5-[(5-phospho-beta-D-ribosylamino)methylideneamino]imidazole-4-carboxamide [RHEA:20049]
  1-(5-phospho-beta-D-ribosyl)-ATP + H2O = 1-(5-phospho-beta-D-ribosyl)-5'-AMP + diphosphate + H(+) [RHEA:22828]
Step 4 of 9: 1-(5-phosphoribosyl)-5-[(5-phosphoribosylamino)methylideneamino]imidazole-4-carboxamide isomerase (EC 5.3.1.16). Genes: hisA (DFQ59_101566, A0A369CJL1)
  1-(5-phospho-beta-D-ribosyl)-5-[(5-phospho-beta-D-ribosylamino)methylideneamino]imidazole-4-carboxamide = 5-[(5-phospho-1-deoxy-D-ribulos-1-ylimino)methylamino]-1-(5-phospho-beta-D-ribosyl)imidazole-4-carboxamide [RHEA:15469]
Step 5 of 9: imidazole glycerol-phosphate synthase (EC 4.3.2.10). Genes: hisF (DFQ59_101565, A0A369CN40)
  5-[(5-phospho-1-deoxy-D-ribulos-1-ylimino)methylamino]-1-(5-phospho-beta-D-ribosyl)imidazole-4-carboxamide + L-glutamine = D-erythro-1-(imidazol-4-yl)glycerol 3-phosphate + 5-amino-1-(5-phospho-beta-D-ribosyl)imidazole-4-carboxamide + L-glutamate + H(+) [RHEA:24793]
Step 5 of 9: imidazole glycerol-phosphate synthase (EC 4.3.2.10); glutaminase (EC 3.5.1.2). Genes: hisH (DFQ59_101567, A0A369CKR0)
  5-[(5-phospho-1-deoxy-D-ribulos-1-ylimino)methylamino]-1-(5-phospho-beta-D-ribosyl)imidazole-4-carboxamide + L-glutamine = D-erythro-1-(imidazol-4-yl)glycerol 3-phosphate + 5-amino-1-(5-phospho-beta-D-ribosyl)imidazole-4-carboxamide + L-glutamate + H(+) [RHEA:24793]
  L-glutamine + H2O = L-glutamate + NH4(+) [RHEA:15889]
Step 6 of 9: imidazoleglycerol-phosphate dehydratase (EC 4.2.1.19). Genes: hisB (DFQ59_101568, A0A369CLG6)
  D-erythro-1-(imidazol-4-yl)glycerol 3-phosphate = 3-(imidazol-4-yl)-2-oxopropyl phosphate + H2O [RHEA:11040]
Step 7 of 9: histidinol-phosphate transaminase (EC 2.6.1.9). Genes: hisC (DFQ59_10490, A0A369CFP2), hisC (DFQ59_101851, A0A369CLI3)
  L-histidinol phosphate + 2-oxoglutarate = 3-(imidazol-4-yl)-2-oxopropyl phosphate + L-glutamate [RHEA:23744]
Step 9 of 9: histidinol dehydrogenase (EC 1.1.1.23). Genes: hisD (DFQ59_10333, A0A369CB04)
  L-histidinol + 2 NAD(+) + H2O = L-histidine + 2 NADH + 3 H(+) [RHEA:20641]

Not placed at a step:
Other members. Genes: hisZ (DFQ59_11112, A0A369BZD8)
